Organism: Setaria italica
Source: MapMan bin assignment (PLAZA 5.0)

Genes assigned to this bin (4):
Seita.3G100500, Seita.5G119600, Seita.6G075800, Seita.3G100400

MapMan bin: Phytohormone action > auxin > biosynthesis > indole-3-pyruvic acid (IPyA) pathway > tryptophan aminotransferase
Identifier: 11.2.1.1.1
Parent bin: Phytohormone action > auxin > biosynthesis > indole-3-pyruvic acid (IPyA) pathway
